One subsystem of 28045.6 (emmamglass/ProbioticsAndWomensHealth), a genome-scale metabolic model of Mycobacterium celatum: 10 reactions and 11 genes.
The model file names no subsystems; reactions are grouped by the subsystem or pathway that their identifiers have in BiGG, VMH, KEGG or MetaCyc, so a group may be only a fragment of its pathway.
Gene identifiers with a prefix, such as mxe:MYXE_37860, appear to be sequence matches in KEGG and can belong to other species.

1. 5'-deoxy-5-fluorouridine:phosphate deoxy-alpha-D-ribosyltransferase, EC 2.4.2.4
   5-FU + 5-Deoxyribose-1-phosphate -> Doxifluridine + Phosphate  (cytosol)
   Genes: mxe:MYXE_37860

2. 5'-deoxy-5-fluorocytidine aminohydrolase, EC 3.5.4.5
   5'-Deoxy-5-fluorocytidine + H2O + H+ <-> Doxifluridine + NH3  (cytosol)
   Genes: mnv:MNVI_27390 or dau:Daud_2046

3. 5-fluorodeoxyuridine:phosphate deoxy-alpha-D-ribosyltransferase, EC 2.4.2.4
   deoxyribose-1-phosphate + 5-FU -> Floxuridine + Phosphate  (cytosol)
   Genes: mxe:MYXE_37860

4. 6-Methylthiopurine 5'-Monophosphate Ribonucleotide:Diphosphate Phospho-D-Ribosyltransferase, EC 2.4.2.8
   6-Methylmercaptopurine + PRPP <-> 6-Methylthioinosine-5'-monophosphate + PPi + H+  (cytosol)
   Genes: mnv:MNVI_13040

5. 6-Thioinosine 5'-Monophosphate:Diphosphate Phospho-D-Ribosyltransferase, EC 2.4.2.8
   Mercaptopurine + PRPP <-> 6-Thioinosine 5'-monophosphate + PPi + H+  (cytosol)
   Genes: mnv:MNVI_13040

6. 6-thioinosine 5'-monophosphate:NAD+ oxidoreductase, EC 1.1.1.205
   6-Thioinosine 5'-monophosphate + H2O + NAD <-> 6-Thioxanthine 5'-monophosphate + NADH + H+  (cytosol)
   Genes: msa:Mycsm_01127 or mnv:MNVI_26760 or mnv:MNVI_40860 or paby:Ga0080574_TMP4507 or cau:Caur_0616

7. 6-Thioxanthine 5'-Monophosphate:L-Glutamine Amido-Ligase (Amp-Forming), EC 6.3.5.2
   H2O + ATP + L-Glutamine + 6-Thioxanthine 5'-monophosphate <-> 6-Thioguanosine monophosphate + PPi + AMP + L-Glutamate + 3 H+  (cytosol)
   Genes: mxe:MYXE_38430

8. 6-Thioguanosine Monophosphate:Diphosphate Phospho-D-Ribosyltransferase, EC 2.4.2.8
   Thioguanine + PRPP <-> 6-Thioguanosine monophosphate + PPi + H+  (cytosol)
   Genes: mnv:MNVI_13040

9. acetyl-CoA:acetylhydrazine N-acetyltransferase, EC 2.3.1.5
   Acetylhydrazine + Acetyl-CoA -> Diacetylhydrazine + CoA  (cytosol)
   Genes: mnv:MNVI_19580

10. acetyl-CoA: isoniazid N-acetyltransferase, EC 2.3.1.5
   Isoniazid + Acetyl-CoA -> N-Acetylisoniazid + CoA  (cytosol)
   Genes: mnv:MNVI_19580

Genes: msa:Mycsm_01127, mnv:MNVI_26760, mnv:MNVI_40860, paby:Ga0080574_TMP4507, cau:Caur_0616, mxe:MYXE_37860, mnv:MNVI_13040, mnv:MNVI_19580, mnv:MNVI_27390, dau:Daud_2046, mxe:MYXE_38430

Subsystem: Drug metabolism - other enzymes